Rickettsia japonica YH

Carbohydrate-active enzymes of this genome, by CAZy family (locus or protein name [GenBank protein]).
Taxonomy ID: 652620
Lineage: cellular organisms; Bacteria; Pseudomonadati; Pseudomonadota; Alphaproteobacteria; Rickettsiales; Rickettsiaceae; Rickettsieae; Rickettsia; spotted fever group; Rickettsia japonica
Glycoside Hydrolases (GH) in 3 proteins; GlycosylTransferases (GT) in 12 proteins; Carbohydrate Esterases (CE) in 1 proteins

GH3 (1): RJP_0811 [BAK97007.1]
GH23 (1): RJP_0431 (Mlte1) [BAK96645.1]
GHnc (1): RJP_0552 (Mlte2) [BAK96761.1]
GT2 (2): RJP_0485 (LgtD) [BAK96699.1]; RJP_0231 (LgtF) [BAK96450.1]
GT2+GT2 (1): RJP_0361 [BAK96578.1]
GT4 (2): RJP_0365 (Capm1) [BAK96582.1]; RJP_0444 (Capm2) [BAK96658.1]
GT19 (1): RJP_0344 (LpxB) [BAK96561.1]
GT28 (1): RJP_0441 (MurG) [BAK96655.1]
GT30 (1): RJP_0089 (KdtA) [BAK96313.1]
GT51 (2): RJP_0918 (MrcA) [BAK97111.1]; RJP_0202 (PbpC) [BAK96423.1]
GT119 (2): RJP_0298 (RodA) [BAK96515.1]; RJP_0440 (FtsW) [BAK96654.1]
CE11 (1): RJP_0270 (LpxC) [BAK96488.1]